Organism: Drymodes brunneopygia. Proteins placed by automatic annotation (unreviewed entries).

Member: gluconokinase (EC 2.7.1.12). Genes: Idnk (DRYBRU_R05785, A0A7L3K163)
  D-gluconate + ATP = 6-phospho-D-gluconate + ADP + H(+) [RHEA:19433]

Pathway: D-gluconate degradation (carbohydrate acid metabolism) in Drymodes brunneopygia.
